Organism: Orbilia oligospora ATCC 24927. Proteins placed by automatic annotation (unreviewed entries).

Member: 2-(3-amino-3-carboxypropyl)histidine synthase (EC 2.5.1.108). Genes: AOL_s00081g295 (G1XG02)
  L-histidyl-[translation elongation factor 2] + S-adenosyl-L-methionine = 2-[(3S)-amino-3-carboxypropyl]-L-histidyl-[translation elongation factor 2] + S-methyl-5'-thioadenosine + H(+) [RHEA:36783]
Member: diphthine methyl ester synthase (EC 2.1.1.314). Genes: AOL_s00109g200 (G1XKH1)
  2-[(3S)-amino-3-carboxypropyl]-L-histidyl-[translation elongation factor 2] + 4 S-adenosyl-L-methionine = diphthine methyl ester-[translation elongation factor 2] + 4 S-adenosyl-L-homocysteine + 3 H(+) [RHEA:42652]
Member. Genes: AOL_s00081g94 (G1XFF2)
  2 [3Fe-4S](0)-[protein] + 2 Fe(2+)-[Dph3] + NADH = 2 [4Fe-4S](1+)-[protein] + 2 [Dph3] + NAD(+) + H(+) [RHEA:71239]
  [3Fe-4S](1+)-[protein] + Fe(2+)-[Dph3] = [3Fe-4S](0)-[protein] + Fe(3+)-[Dph3] [RHEA:71235]
Other members. Genes: AOL_s00043g745 (G1X4X1), AOL_s00076g201 (G1X994)

Pathway: peptidyl-diphthamide biosynthesis (protein modification) in Orbilia oligospora ATCC 24927.
